Styrene degradation in Burkholderia ambifaria (strain MC40-6)
Subsystem of Path2Models BMID000000141403, a genome-scale metabolic model of Burkholderia ambifaria (strain MC40-6). It holds 11 reactions and 36 genes.
The model assigns no subsystems; reactions are grouped by the KEGG pathway of their KEGG reaction, so a group may be only a fragment of its pathway. Arrows are two-way because the pipeline did not curate directions.

1. Homogentisate:oxygen 1,2-oxidoreductase (decyclizing), EC 1.13.11.5
   H(+) + 4-maleylacetoacetate ⇌ homogentisate + dioxygen  (intracellular)
   Genes: BamMC406_0718 or MetaCyc_GH38_741_MONOMER

2. Phenylacetaldehyde:NAD+ oxidoreductase, EC 1.2.1.39, 1.2.1.5
   H2O + phenylacetaldehyde + NAD(+) ⇌ 2 H(+) + NADH(2-) + phenylacetate  (intracellular)
   Genes: BamMC406_3139 or BamMC406_4688

3. 2-phenylacetamide amidohydrolase, EC 3.5.1.4
   H(+) + H2O + 2-phenylacetamide ⇌ H(+) + NH4(+) + phenylacetate  (intracellular)
   Genes: BamMC406_0202 or BamMC406_2583 or BamMC406_3449 or BamMC406_3518 or BamMC406_4547 or BamMC406_6117 or BamMC406_6261

4. phenylacetonitrile aminohydrolase, EC 3.5.5.1
   2 H2O + phenylacetonitrile ⇌ NH4(+) + phenylacetate  (intracellular)
   Genes: BamMC406_0620 or BamMC406_0658

5. R05551, EC 3.5.1.4, 3.5.1.49
   H2O + acrylamide ⇌ acrylate + NH4(+)  (intracellular)
   Genes: BamMC406_0202 or BamMC406_2583 or BamMC406_3449 or BamMC406_3518 or BamMC406_4547 or BamMC406_6117 or BamMC406_6261 or MetaCyc_GH38_6349_MONOMER or MetaCyc_GH38_3523_MONOMER or MetaCyc_GH38_3592_MONOMER or MetaCyc_GH38_4624_MONOMER or MetaCyc_GH38_5039_MONOMER or MetaCyc_GH38_928_MONOMER or MetaCyc_GH38_2654_MONOMER or MetaCyc_GH38_6205_MONOMER or MetaCyc_GH38_4529_MONOMER or MetaCyc_GH38_207_MONOMER

6. Acrylonitrile aminohydrolase, EC 3.5.5.1, 3.5.5.5, 3.5.5.7
   H(+) + 2 H2O + acrylonitrile ⇌ H(+) + acrylate + NH4(+)  (intracellular)

7. 2-phenylacetamide hydro-lyase (nitrile-forming), EC 4.2.1.84
   H2O + phenylacetonitrile ⇌ 2-phenylacetamide  (intracellular)
   Genes: BamMC406_6257 or BamMC406_6258

8. acrylamide hydro-lyase, EC 4.2.1.66, 4.2.1.84
   H2O + acrylonitrile ⇌ acrylamide  (intracellular)
   Genes: BamMC406_6257 or BamMC406_6258 or MetaCyc_GH38_6345_MONOMER or MetaCyc_GH38_6346_MONOMER

9. 4-Maleylacetoacetate cis-trans-isomerase, EC 5.2.1.2
   4-maleylacetoacetate ⇌ 4-fumarylacetoacetate(2-)  (intracellular)
   Genes: MetaCyc_GH38_2800_MONOMER

10. 4-fumarylacetoacetate fumarylhydrolase, EC 3.7.1.2
   H2O + 4-fumarylacetoacetate(2-) ⇌ H(+) + acetoacetate + fumarate(2-)  (intracellular)
   Genes: BamMC406_0719 or BamMC406_2824 or MetaCyc_GH38_4485_MONOMER or MetaCyc_GH38_4901_MONOMER or MetaCyc_GH38_5366_MONOMER or MetaCyc_GH38_2896_MONOMER or MetaCyc_GH38_742_MONOMER

11. (Z)-phenylacetaldehyde-oxime hydro-lyase, EC 4.99.1.7
   H2O + phenylacetonitrile ⇌ (Z)-phenylacetaldoxime  (intracellular)
   Genes: MetaCyc_GH38_6348_MONOMER

Genes: BamMC406_0718, MetaCyc_GH38_741_MONOMER, BamMC406_0719, BamMC406_2824, MetaCyc_GH38_4485_MONOMER, MetaCyc_GH38_4901_MONOMER, MetaCyc_GH38_5366_MONOMER, MetaCyc_GH38_2896_MONOMER, MetaCyc_GH38_742_MONOMER, BamMC406_3139, BamMC406_4688, BamMC406_0202, BamMC406_2583, BamMC406_3449, BamMC406_3518, BamMC406_4547, BamMC406_6117, BamMC406_6261, BamMC406_0620, BamMC406_0658, BamMC406_6257, BamMC406_6258, MetaCyc_GH38_6349_MONOMER, MetaCyc_GH38_3523_MONOMER, MetaCyc_GH38_3592_MONOMER, MetaCyc_GH38_4624_MONOMER, MetaCyc_GH38_5039_MONOMER, MetaCyc_GH38_928_MONOMER, MetaCyc_GH38_2654_MONOMER, MetaCyc_GH38_6205_MONOMER, MetaCyc_GH38_4529_MONOMER, MetaCyc_GH38_207_MONOMER, MetaCyc_GH38_6345_MONOMER, MetaCyc_GH38_6346_MONOMER, MetaCyc_GH38_2800_MONOMER, MetaCyc_GH38_6348_MONOMER